Organism: Saliterribacillus persicus. Proteins placed by automatic annotation (unreviewed entries).

Member: cytochrome-c oxidase (EC 7.1.1.9). Genes: DFR57_106232 (A0A368XS73)
  4 Fe(II)-[cytochrome c] + O2 + 8 H(+)(in) = 4 Fe(III)-[cytochrome c] + 2 H2O + 4 H(+)(out) [RHEA:11436]
Member: cytochrome-c oxidase (EC 7.1.1.9). Genes: DFR57_10716 (A0A368XRG8)
  4 Fe(II)-[cytochrome c] + O2 + 8 H(+)(in) = 4 Fe(III)-[cytochrome c] + 2 H2O + 4 H(+)(out) [RHEA:11436]
  2 a quinol + O2 = 2 a quinone + 2 H2O [RHEA:55376]

Pathway: oxidative phosphorylation (energy metabolism) in Saliterribacillus persicus.
